# Cell cycle organisation > mitosis and meiosis > chromosome segregation > kinetochore proteins > center kinetochore protein (Mis12)

Organism: Sequoiadendron giganteum
Source: MapMan bin assignment (PLAZA 5.0)

Genes assigned to this bin (1):
- SEGI_05525

Identifier: 13.3.2.3.3
Parent bin: Cell cycle organisation > mitosis and meiosis > chromosome segregation > kinetochore proteins
